# RNA processing > RNA surveillance > exosome complex > associated co-factor activities > SUPERKILLER (SKI) regulation complex > RNA helicase component SKI2

Organism: Chlamydomonas reinhardtii
Source: MapMan bin assignment (PLAZA 5.0)

Genes assigned to this bin (2):
- CHLRE_06g289950v5 (uncharacterized protein)
- CHLRE_11g482483v5 (uncharacterized protein)

Identifier: 16.4.1.2.6.1
Parent bin: RNA processing > RNA surveillance > exosome complex > associated co-factor activities > SUPERKILLER (SKI) regulation complex
